# RNA biosynthesis > transcriptional regulation > transcription factor (LFY)

Organism: Eragrostis curvula
Source: MapMan bin assignment (PLAZA 5.0)

Genes assigned to this bin (1):
- EJB05_39427

Identifier: 15.5.38
Parent bin: RNA biosynthesis > transcriptional regulation
